UMP biosynthesis via salvage pathway in Lampropedia cohaerens

Class: Pyrimidine metabolism. Proteins placed by automatic annotation (unreviewed entries).

Sub-pathway: UMP from uracil
Step 1 of 1: uracil phosphoribosyltransferase (EC 2.4.2.9). Genes: upp (AAV94_11250, A0A0U1PY03)
  UMP + diphosphate = 5-phospho-alpha-D-ribose 1-diphosphate + uracil [RHEA:13017]
